Biotin biosynthesis in Fistulina hepatica ATCC 64428

Class: Cofactor biosynthesis. Proteins placed by automatic annotation (unreviewed entries).

Other members. Genes: FISHEDRAFT_64366 (A0A0D7AI08)
